A KEGG organism pathway
Organism: Gasterosteus aculeatus (three-spined stickleback) (Eukaryotes > Animals > Fishes > other Teleostei)
Genes are placed on KEGG's reference pathway by orthology. The organism may not use every step.

[Genes]
  tyro3 (120833035): tyrosine-protein kinase receptor TYRO3 [K05116; EC 2.7.10.1]
  phb (120828452): prohibitin isoform X1 [K17080]

Name of this pathway: Virion - Flavivirus and Alphavirus - Gasterosteus aculeatus (three-spined stickleback)
KEGG pathway gat03264
Class: Genetic Information Processing > Information processing in viruses
